Drug metabolism - cytochrome P450 in unclassified Saccharopolyspora (metagenomic species pangenome msp_1818)
Subsystem of Gut microbiome atlas model msp_1818, a genome-scale metabolic model of unclassified Saccharopolyspora (metagenomic species pangenome msp_1818). It holds 30 reactions.
The model file names no subsystems; reactions are grouped by the subsystem or pathway that their identifiers have in BiGG, VMH, KEGG or MetaCyc, so a group may be only a fragment of its pathway.

1. rxn11790, EC 2.4.1.17
   UDPglucuronate + Morphine <=> UDP + Morphine-3-glucuronide  (cytosol)

2. rxn11791, EC 2.4.1.17
   UDPglucuronate + Morphine <=> UDP + Morphine-6-glucuronide  (cytosol)

3. rxn11795, EC 1.14.14.1
   NADPH + O2 + H+ + Tamoxifen => H2O + NADP + Hydroxytamoxifen  (cytosol)

4. rxn11798, EC 1.14.14.1
   NADPH + O2 + H+ + N-Desmethyltamoxifen => H2O + NADP + Endoxifen  (cytosol)

5. rxn11799, EC 1.14.14.1
   NADPH + O2 + H+ + Tamoxifen => H2O + NADP + alpha-Hydroxytamoxifen  (cytosol)

6. rxn11802, EC 1.14.14.1
   NADPH + O2 + H+ + N-Desmethyltamoxifen => H2O + NADP + alpha-Hydroxy-N-desmethyltamoxifen  (cytosol)

7. rxn11803, EC 1.14.14.1
   NADPH + O2 + H+ + Cyclophosphamide anhydrous => H2O + NADP + 4-Hydroxycyclophosphamide  (cytosol)

8. rxn11805, EC 1.14.14.1
   4-Hydroxycyclophosphamide <=> 2 H+ + 4-Ketocyclophosphamide  (cytosol)

9. aldophosphamide:glutathione R-transferase, EC 2.5.1.18
   GSH + Aldophosphamide <=> H2O + 4-Glutathionyl cyclophosphamide  (cytosol)

10. alcophosphamide:NAD+ oxidoreductase, EC 1.1.1.1
   NADH + H+ + Aldophosphamide <=> NAD + Alcophosphamide  (cytosol)

11. rxn11813, EC 1.14.14.1
   NADPH + O2 + H+ + Ifosfamide => H2O + NADP + 4-Hydroxyifosfamide  (cytosol)

12. rxn11822, EC 1.14.14.1
   NADPH + O2 + H+ + Lidocaine => H2O + NADP + 3-Hydroxylidocaine  (cytosol)

13. rxn11831, EC 1.14.14.1
   NADPH + O2 + H+ + Felbamate => H2O + NADP + p-Hydroxyfelbamate  (cytosol)

14. rxn11832, EC 1.14.14.1
   NADPH + O2 + H+ + Felbamate => H2O + NADP + 2-Hydroxyfelbamate  (cytosol)

15. 2-phenyl-1,3-propanediol monocarbamate:NAD+ oxidoreductase, EC 1.1.1.1
   NADH + H+ + 3-Carbamoyl-2-phenylpropionaldehyde => NAD + 2-Phenyl-1,3-propanediol monocarbamate  (cytosol)

16. 4-hydroxy-5-phenyltetrahydro-1,3-oxazin-2-one:NAD+ oxidoreductase, EC 1.1.1.1
   NADH + H+ + 5-Phenyl-1,3-oxazinane-2,4-dione => NAD + 4-Hydroxy-5-phenyltetrahydro-1,3-oxazin-2-one  (cytosol)

17. rxn11840, EC 1.14.14.1
   NADPH + O2 + H+ + Carbamazepine => H2O + NADP + Carbamazepine epoxide  (cytosol)

18. rxn11841, EC 1.14.14.1
   NADPH + O2 + H+ + Carbamazepine => H2O + NADP + 3-Hydroxycarbamazepine  (cytosol)

19. rxn11851, EC 1.14.14.1
   2 H+ + 4-Ene-VPA => Valproic acid  (cytosol)

20. rxn11852, EC 1.14.14.1
   NADPH + O2 + H+ + Valproic acid => H2O + NADP + 4-OH-VPA  (cytosol)

21. rxn11853, EC 1.14.14.1
   NADPH + O2 + H+ + Valproic acid => H2O + NADP + 5-OH-VPA  (cytosol)

22. rxn11854, EC 1.14.14.1
   NADPH + O2 + H+ + Valproic acid => H2O + NADP + 3-OH-VPA  (cytosol)

23. didemethylcitalopram:oxygen, EC 1.4.3.4
   H2O + O2 + Didemethylcitalopram => NH3 + H2O2 + Citalopram aldehyde  (cytosol)

24. Monoethylglycinexylidide amidohydrolase, EC 3.1.1.1
   H2O + Monoethylglycinexylidide <=> H+ + 2,6-DMA + N-Ethylglycine  (cytosol)

25. Citalopram:oxygen oxidoreductase(deaminating)(flavin-containing), EC 1.4.3.4
   H2O + O2 + Citalopram => H2O2 + (CH3)2NH + Citalopram aldehyde  (cytosol)

26. Demethylcitalopram:oxygen, EC 1.4.3.4
   H2O + O2 + Demethylcitalopram => H2O2 + Methanamine + Citalopram aldehyde  (cytosol)

27. rxn11789, EC 2.4.1.17
   UDPglucuronate + Codeine <=> UDP + Codeine-6-glucuronide  (cytosol)

28. rxn11992, EC 1.14.14.1
   H2O + Formaldehyde + Morphine + Oxidized flavoprotein <=> O2 + Codeine + Reduced flavoprotein  (cytosol)

29. rxn12031, EC 1.14.14.1
   O2 + Codeine + Reduced flavoprotein => H2O + Formaldehyde + Oxidized flavoprotein + Norcodeine  (cytosol)

30. rxn12032, EC 1.14.14.1
   O2 + Morphine + Reduced flavoprotein => H2O + Formaldehyde + Normorphine + Oxidized flavoprotein  (cytosol)